Organism: Arabidopsis thaliana
Source: MapMan bin assignment (PLAZA 5.0)

Ligase (2):
- EMB1030 (Alanyl-tRNA synthetase, class IIc)
- ALATS (Alanyl-tRNA synthetase)

Ligase (2):
AT3G02760, HRS1

Ligase (2):
AT4G10320, OVA2

Ligase (2):
AT1G09620, EMB2369

Ligase (2):
- ATKRS-1 (lysyl-tRNA synthetase 1)
- OVA5 (Lysyl-tRNA synthetase, class II)

Ligase (3):
- AT2G40660 (Nucleic acid-binding, OB-fold-like protein)
- AT4G13780 (methionine-tRNA ligase, putative / methionyl-tRNA synthetase, putative / MetRS)
- OVA1 (methionyl-tRNA synthetase / methionine-tRNA ligase / MetRS (cpMetRS))

Ligase (1):
- AT3G58140 (phenylalanyl-tRNA synthetase class IIc family protein)

Ligase heterodimer (2):
AT4G39280 AT1G72550

Ligase (2):
- OVA6 (Class II aaRS and biotin synthetases superfamily protein)
- AT3G62120 (Class II aaRS and biotin synthetases superfamily protein)

Ligase (2):
AT5G27470 SRS

Ligase (3):
- AT1G17960 (Threonyl-tRNA synthetase)
- AT5G26830 (Threonyl-tRNA synthetase)
- EMB2761 (threonyl-tRNA synthetase, putative / threonine-tRNA ligase)

Ligase (2):
- AT1G66530 (Arginyl-tRNA synthetase, class Ic)
- emb1027 (Arginyl-tRNA synthetase, class Ic)

Ligase (2):
- AT3G04600 (Nucleotidylyl transferase superfamily protein)
- OVA4 (Nucleotidylyl transferase superfamily protein)

Ligase (3):
AT2G33840, AT1G28350, EMB2768

Ligase (3):
AT1G27160, EMB2247, TWN2

Ligase (5):
AT5G38750, NS1, NS2, SYNC1, SYNC3

Ligase (3):
- AT4G33760 (tRNA synthetase class II (D, K and N) family protein)
- AT4G31180 (Class II aminoacyl-tRNA and biotin synthetases superfamily protein)
- AT4G26870 (Class II aminoacyl-tRNA and biotin synthetases superfamily protein)

Ligase (3):
- AT3G56300 (Cysteinyl-tRNA synthetase, class Ia family protein)
- AT5G38830 (Cysteinyl-tRNA synthetase, class Ia family protein)
- SYCO ARATH (Cysteinyl-tRNA synthetase, class Ia family protein)

Ligase (3):
AT1G68325 AT5G19720 OVA9

Ligase (2):
AT5G26710, ERS

Amidotransferase complex (3):
GATB AT3G25660 AT4G32915

Ligase (4):
AT1G29870, AT1G29880, AT3G44740, EDD1

MapMan bin: Protein biosynthesis > aminoacyl-tRNA synthetase activities
Identifier: 17.2
Parent bin: Protein biosynthesis
Child terms with annotated genes: Protein biosynthesis > aminoacyl-tRNA synthetase activities > alanine-tRNA ligase (2); Protein biosynthesis > aminoacyl-tRNA synthetase activities > histidine-tRNA ligase (2); Protein biosynthesis > aminoacyl-tRNA synthetase activities > isoleucine-tRNA ligase (2); Protein biosynthesis > aminoacyl-tRNA synthetase activities > leucine-tRNA ligase (2); Protein biosynthesis > aminoacyl-tRNA synthetase activities > lysine-tRNA ligase (2); Protein biosynthesis > aminoacyl-tRNA synthetase activities > methionine-tRNA ligase (3); Protein biosynthesis > aminoacyl-tRNA synthetase activities > phenylalanine-tRNA ligase (1); Protein biosynthesis > aminoacyl-tRNA synthetase activities > phenylalanine-tRNA ligase heterodimer (2); Protein biosynthesis > aminoacyl-tRNA synthetase activities > proline-tRNA ligase (2); Protein biosynthesis > aminoacyl-tRNA synthetase activities > serine-tRNA ligase (2); Protein biosynthesis > aminoacyl-tRNA synthetase activities > threonine-tRNA ligase (3); Protein biosynthesis > aminoacyl-tRNA synthetase activities > arginine-tRNA ligase (2); Protein biosynthesis > aminoacyl-tRNA synthetase activities > tryptophan-tRNA ligase (2); Protein biosynthesis > aminoacyl-tRNA synthetase activities > tyrosine-tRNA ligase (3); Protein biosynthesis > aminoacyl-tRNA synthetase activities > valine-tRNA ligase (3); Protein biosynthesis > aminoacyl-tRNA synthetase activities > asparagine-tRNA ligase (5); Protein biosynthesis > aminoacyl-tRNA synthetase activities > aspartate-tRNA ligase (3); Protein biosynthesis > aminoacyl-tRNA synthetase activities > cysteine-tRNA ligase (3); Protein biosynthesis > aminoacyl-tRNA synthetase activities > glutamine-tRNA ligase (3); Protein biosynthesis > aminoacyl-tRNA synthetase activities > glutamate-tRNA ligase (2); Protein biosynthesis > aminoacyl-tRNA synthetase activities > glutamyl-tRNA-dependent amidotransferase complex (3); Protein biosynthesis > aminoacyl-tRNA synthetase activities > glycine-tRNA ligase (4)
